MapMan bin: Cell cycle organisation > mitosis and meiosis
Species: Cardamine hirsuta
Database: MapMan bin assignment (PLAZA 5.0)
Identifier: 13.3
Parent bin: Cell cycle organisation
Child terms with annotated genes: Cell cycle organisation > mitosis and meiosis > chromatin condensation (10); Cell cycle organisation > mitosis and meiosis > chromosome segregation (19); Cell cycle organisation > mitosis and meiosis > metaphase to anaphase transition (21); Cell cycle organisation > mitosis and meiosis > sister chromatid separation (42); Cell cycle organisation > mitosis and meiosis > meiotic recombination (76)

Cell cycle organisation > mitosis and meiosis > chromatin condensation (10):
- CARHR037400
- CARHR156100
- CARHR056360
- CARHR091990
- CARHR167250
- CARHR276190
- CARHR215230
- CARHR126440
- CARHR290420
- CARHR091980

Cell cycle organisation > mitosis and meiosis > chromosome segregation (19):
- CARHR001070
- CARHR003110
- CARHR016160
- CARHR052070
- CARHR066880
- CARHR083200
- CARHR091220
- CARHR091880
- CARHR140680
- CARHR156970
- CARHR164540
- CARHR178930
- CARHR210840
- CARHR215520
- CARHR217490
- CARHR247100
- CARHR260420
- CARHR269190
- CARHR290410

Cell cycle organisation > mitosis and meiosis > metaphase to anaphase transition (21):
CARHR006200, CARHR040490, CARHR057070, CARHR072310, CARHR091530, CARHR095590, CARHR108880, CARHR110420, CARHR133850, CARHR137300, CARHR156870, CARHR168170, CARHR193410, CARHR199590, CARHR207700, CARHR215850, CARHR228190, CARHR229950, CARHR254350, CARHR261990, CARHR289350

Cell cycle organisation > mitosis and meiosis > sister chromatid separation (42):
CARHR006330, CARHR011250, CARHR016450, CARHR033810, CARHR034020, CARHR052160, CARHR062280, CARHR071110, CARHR071130, CARHR071230, CARHR073260, CARHR073670, CARHR084940, CARHR089070, CARHR095040, CARHR111290, CARHR119550, CARHR127580, CARHR143360, CARHR146960, CARHR151010, CARHR164590, CARHR169950, CARHR173620, CARHR197040,
CARHR197770, CARHR200750, CARHR207760, CARHR207780, CARHR208960, CARHR213690, CARHR223550, CARHR230000, CARHR230010, CARHR237760, CARHR239280, CARHR239810, CARHR254480, CARHR254490, CARHR258850, CARHR264090, CARHR290510

Cell cycle organisation > mitosis and meiosis > meiotic recombination (76):
CARHR000470, CARHR000670, CARHR002520, CARHR004030, CARHR006750, CARHR008260, CARHR010890, CARHR011150, CARHR013100, CARHR013710, CARHR022600, CARHR022630, CARHR022640, CARHR022660, CARHR034280, CARHR037970, CARHR037990, CARHR043720, CARHR046290, CARHR046990, CARHR050050, CARHR051950, CARHR052570, CARHR058050, CARHR059910,
CARHR072340, CARHR076680, CARHR076950, CARHR087750, CARHR090540, CARHR096230, CARHR098810, CARHR103830, CARHR112840, CARHR113310, CARHR117540, CARHR125720, CARHR127900, CARHR140490, CARHR142350, CARHR144360, CARHR148340, CARHR149190, CARHR157710, CARHR160860, CARHR161840, CARHR162450, CARHR176670, CARHR183800, CARHR188820,
CARHR189930, CARHR205080, CARHR205160, CARHR211980, CARHR220210, CARHR220220, CARHR221630, CARHR223990, CARHR225430, CARHR227460, CARHR232090, CARHR236900, CARHR238770, CARHR243850, CARHR257290, CARHR264080, CARHR265270, CARHR265640, CARHR267540, CARHR271240, CARHR271660, CARHR274710, CARHR277400, CARHR277840, CARHR281610,
CARHR292300
